Organism: Flavobacterium johnsoniae. Proteins placed by automatic annotation (unreviewed entries).

Sub-pathway: adenosylcobalamin from cob(II)yrinate a,c-diamide
Step 2 of 7: corrinoid adenosyltransferase (EC 2.5.1.17). Genes: BKM63_01070 (A0A1J7CW48)
  2 cob(II)yrinate a,c diamide + reduced [electron-transfer flavoprotein] + 2 ATP = 2 adenosylcob(III)yrinate a,c-diamide + 2 triphosphate + oxidized [electron-transfer flavoprotein] + 3 H(+) [RHEA:11528]
  2 cob(II)alamin + reduced [electron-transfer flavoprotein] + 2 ATP = 2 adenosylcob(III)alamin + 2 triphosphate + oxidized [electron-transfer flavoprotein] + 3 H(+) [RHEA:28671]
Step 5 of 7: adenosylcobinamide-phosphate guanylyltransferase (EC 2.7.7.62); adenosylcobinamide kinase (EC 2.7.1.156). Genes: BKM63_01805 (A0A1J7BZA0)
  adenosylcob(III)inamide phosphate + GTP + H(+) = adenosylcob(III)inamide-GDP + diphosphate [RHEA:22712]
  adenosylcob(III)inamide + ATP = adenosylcob(III)inamide phosphate + ADP + H(+) [RHEA:15769]
  adenosylcob(III)inamide + GTP = adenosylcob(III)inamide phosphate + GDP + H(+) [RHEA:15765]
Step 7 of 7: adenosylcobinamide-GDP ribazoletransferase (EC 2.7.8.26). Genes: cobS (BKM63_01815, A0A1J7BZM5)
  alpha-ribazole 5'-phosphate + adenosylcob(III)inamide-GDP = adenosylcob(III)alamin 5'-phosphate + GMP + H(+) [RHEA:23560]
  alpha-ribazole + adenosylcob(III)inamide-GDP = adenosylcob(III)alamin + GMP + H(+) [RHEA:16049]

Pathway: adenosylcobalamin biosynthesis (cofactor biosynthesis) in Flavobacterium johnsoniae.
